Isomerases: intramolecular lyases (EC 5.5) in the metabolic network seed_Opt83332_1 of Mycobacterium tuberculosis (strain ATCC 25618 / H37Rv)

- myo-Inositol-1-phosphate synthase (rxn00609): D-glucose 6-phosphate <=> 1D-myo-inositol 1-phosphate [cytoplasm]. Genes: peg.46. EC 5.5.1.4
